RNA biosynthesis > DNA-dependent RNA polymerase (Pol) complexes > Pol V catalytic components > subunit 2
Oryza alta, MapMan bin assignment (PLAZA 5.0)

Identifier: 15.1.5.2
Parent bin: RNA biosynthesis > DNA-dependent RNA polymerase (Pol) complexes > Pol V catalytic components

Genes assigned to this bin (4):
GWHGAZTO045662, GWHGAZTO046961, GWHGAZTO031738, GWHGAZTO093712
